Riboflavin metabolism in Collinsella vaginalis
Subsystem of 1870987.3 (emmamglass/ProbioticsAndWomensHealth), a genome-scale metabolic model of Collinsella vaginalis. It holds 7 reactions and 12 genes.
The model file names no subsystems; reactions are grouped by the subsystem or pathway that their identifiers have in BiGG, VMH, KEGG or MetaCyc, so a group may be only a fragment of its pathway.
Gene identifiers with a prefix, such as pof:GS400_19460, appear to be sequence matches in KEGG and can belong to other species.

reaction | equation | compartment | EC | gene rule | PMID
5-amino-6-(5-phosphoribitylamino)uracil phosphatase | 5-Amino-6--5-phosphoribitylaminouracil + H2O → 4--1-D-Ribitylamino-5-aminouracil + Phosphate | cytosol | 3.1.3.-, 3.1.3.104 | pof:GS400_19460 or jep:BW721_00725 or ccon:AFK62_06700 or gtm:GT3921_09230 or pll:I858_008085 or erm:EYR00_04730 or vig:BKP57_17365 | -
GTP 7,8-8,9-dihydrolase (diphosphate-forming) | 3 H2O + GTP → PPi + Formate + 3 H+ + 2,5-Diamino-6-(5'-phosphoribosylamino)-4-pyrimidineone | cytosol | 3.5.4.25 | arn:CGK93_10245 | -
2,5-Diamino-6-(5-Phospho-D-Ribitylamino)Pyrimidin-4(3H)-One:Nad+ 1'-Oxidoreductase | 2,5-Diamino-6-(5'-phosphoribosylamino)-4-pyrimidineone + NADH + H+ ⇌ 2,5-diamino-6-ribitylamino-4(3H)-pyrimidinone 5'-phosphate + NAD | cytosol | 1.1.1.302 | llu:AKJ09_11143 | -
2,5-Diamino-6-(5-Phospho-D-Ribitylamino)Pyrimidin-4(3H)-One:Nadp+ 1'-Oxidoreductase | NADPH + H+ + 2,5-Diamino-6-(5'-phosphoribosylamino)-4-pyrimidineone ⇌ NADP + 2,5-diamino-6-ribitylamino-4(3H)-pyrimidinone 5'-phosphate | cytosol | 1.1.1.302 | llu:AKJ09_11143 | -
ATP:riboflavin 5'-phosphotransferase | Riboflavin + ATP ⇌ FMN + ADP | cytosol | 2.7.1.26 | sbr:SY1_23010 or cgo:Corgl_1039 | -
ATP:FMN adenylyltransferase | ATP + FMN → FAD + PPi | cytosol | 2.7.7.2 | sbr:SY1_23010 or cgo:Corgl_1039 | -
Fmn Hydrolase | H2O + FMN → Phosphate + H+ + Riboflavin | cytosol | 3.1.3.-, 3.1.3.102, 3.1.3.2 | jep:BW721_00725 or ccon:AFK62_06700 or hqi:H9L05_15140 or erm:EYR00_04730 | -

Genes: sbr:SY1_23010, cgo:Corgl_1039, pof:GS400_19460, jep:BW721_00725, ccon:AFK62_06700, gtm:GT3921_09230, pll:I858_008085, erm:EYR00_04730, vig:BKP57_17365, hqi:H9L05_15140, llu:AKJ09_11143, arn:CGK93_10245